Organism: Lotus japonicus
Source: MapMan bin assignment (PLAZA 5.0)

Genes assigned to this bin (7):
Lj1g0027856, Lj1g0017845, Lj4g0005105, Lj1g0027066, Lj1g0020283, Lj4g0004655, Lj4g0010742

MapMan bin: External stimuli response > pathogen > defense mechanisms > pathogen polygalacturonase inhibitor (PGIP)
Identifier: 26.9.3.4
Parent bin: External stimuli response > pathogen > defense mechanisms
